Organism: Jiangella rhizosphaerae. Proteins placed by automatic annotation (unreviewed entries).

Sub-pathway: FMN from riboflavin (ATP route)
Step 1 of 1: riboflavin kinase (EC 2.7.1.26); FAD synthase (EC 2.7.7.2). Genes: DY240_30585 (A0A418KGA8)
  riboflavin + ATP = FMN + ADP + H(+) [RHEA:14357]
  FMN + ATP + H(+) = FAD + diphosphate [RHEA:17237]

Pathway: FMN biosynthesis (cofactor biosynthesis) in Jiangella rhizosphaerae.
